Oxidative phosphorylation - Aquella oligotrophica
KEGG pathway nba00190
Organism: Aquella oligotrophica (Prokaryotes > Bacteria > Betaproteobacteria > Aquella)
Derived from the reference map by orthology, which does not show that the pathway is active here.
Class: Metabolism > Energy metabolism

## Reactions
* Succinate + Quinone => Fumarate + Hydroquinone. Quinone + Succinate <=> Hydroquinone + Fumarate (R02164, EC 1.3.5.1). Catalysed by succinate dehydrogenase flavoprotein subunit: sdhA (CUN60_10380); succinate dehydrogenase iron-sulfur subunit: sdhB (CUN60_10375); succinate dehydrogenase cytochrome b subunit: sdhC (CUN60_10390); succinate dehydrogenase membrane anchor subunit: sdhD (CUN60_10385).
* Ubiquinone + NADH + H+ => Ubiquinol + NAD+. Ubiquinone + NADH + H+ + 4 H+ <=> Ubiquinol + NAD+ + 4 H+ (R11945, EC 7.1.1.2). Catalysed by NADH-quinone oxidoreductase subunit A: CUN60_03385; NADH-quinone oxidoreductase subunit B: CUN60_03390; NADH-quinone oxidoreductase subunit C: CUN60_03395; NADH-quinone oxidoreductase subunit D: CUN60_03400; NADH-quinone oxidoreductase subunit E: CUN60_03405; NADH-quinone oxidoreductase subunit F: CUN60_03415; NADH-quinone oxidoreductase subunit G: CUN60_03420; NADH-quinone oxidoreductase subunit H: CUN60_03425; NADH-quinone oxidoreductase subunit I: CUN60_03430; NADH-quinone oxidoreductase subunit J: CUN60_03435; NADH-quinone oxidoreductase subunit K: CUN60_03440; NADH-quinone oxidoreductase subunit L: CUN60_03445; NADH-quinone oxidoreductase subunit M: CUN60_03450; NADH-quinone oxidoreductase subunit N: CUN60_03455.

## Other genes on the map
* CUN60_09160: FAD-dependent oxidoreductase [K03885; EC 1.6.5.9]
* CUN60_01220: protoheme IX farnesyltransferase [K02257; EC 2.5.1.141]
* cyoD (CUN60_01215): cytochrome o ubiquinol oxidase subunit IV [K02300]
* cyoC (CUN60_01210): cytochrome o ubiquinol oxidase subunit III [K02299]
* cyoA (CUN60_01200): ubiquinol oxidase subunit II [K02297; EC 7.1.1.3]
* CUN60_03140: cytochrome ubiquinol oxidase subunit I [K00425; EC 7.1.1.7]
* CUN60_04730: cytochrome d terminal oxidase subunit 1 [K00425; EC 7.1.1.7]
* cydB (CUN60_03135): cytochrome d ubiquinol oxidase subunit II [K00426; EC 7.1.1.7]
* cydB (CUN60_04735): cytochrome d ubiquinol oxidase subunit II [K00426; EC 7.1.1.7]
* CUN60_00720: F0F1 ATP synthase subunit alpha [K02111; EC 7.1.2.2, 7.2.2.1]
* atpD (CUN60_00710): F0F1 ATP synthase subunit beta [K02112; EC 7.1.2.2, 7.2.2.1]
* CUN60_00715: F0F1 ATP synthase subunit gamma [K02115]
* CUN60_00725: F0F1 ATP synthase subunit delta [K02113]
* CUN60_00705: F0F1 ATP synthase subunit epsilon [K02114]
* CUN60_00740: F0F1 ATP synthase subunit A [K02108]
* CUN60_00730: F0F1 ATP synthase subunit B [K02109]
* CUN60_00735: F0F1 ATP synthase subunit C [K02110]
* CUN60_02865: inorganic diphosphatase [K01507; EC 3.6.1.1]
* ppk1 (CUN60_03310): polyphosphate kinase 1 [K00937; EC 2.7.4.1]
* ppk2 (CUN60_06410): polyphosphate kinase 2 [K22468; EC 2.7.4.34]

## Modules complete in this genome
* NADH:quinone oxidoreductase, prokaryotes (M00144)
* Succinate dehydrogenase, prokaryotes (M00149)
* F-type ATPase, prokaryotes and chloroplasts (M00157)
